MapMan bin: Redox homeostasis > thiol-based redox regulation
Species: Glycine max
Database: MapMan bin assignment (MapMan store resource 533)
Identifier: 10.4
Parent bin: Redox homeostasis
Child terms with annotated genes: Redox homeostasis > thiol-based redox regulation > thioredoxin reductase activities (9); Redox homeostasis > thiol-based redox regulation > peroxiredoxin activities (17); Redox homeostasis > thiol-based redox regulation > thioredoxin activities (58); Redox homeostasis > thiol-based redox regulation > methionine sulfoxide reductase activities (12)

Redox homeostasis > thiol-based redox regulation > thioredoxin reductase activities (9):
FTRC, LOC100305930, LOC100499945, LOC100786086, LOC100790557, LOC100794363, LOC100794561, LOC100799564, LOC100819254

Redox homeostasis > thiol-based redox regulation > peroxiredoxin activities (17):
- glyma.03g190400
- glyma.03g200600
- glyma.05g133500
- glyma.15g105700
- glyma.19g198200
- LOC100306216 (thioredoxin superfamily protein)
- LOC100306620 (uncharacterized LOC100306620)
- LOC100499771 (uncharacterized LOC100499771)
- LOC100500096 (uncharacterized LOC100500096)
- LOC100500610 (thioredoxin superfamily protein)
- LOC100500627 (putative peroxiredoxin IIF)
- LOC100783307 (peroxiredoxin-2E, chloroplastic)
- LOC100786990 (2-cys peroxiredoxin)
- LOC100805985 (peroxiredoxin-2F, mitochondrial)
- LOC100817464 (2-Cys peroxiredoxin BAS1, chloroplastic)
- LOC100820616 (1-Cys peroxiredoxin)
- LOC113002126 (peroxiredoxin-2B)

Redox homeostasis > thiol-based redox regulation > thioredoxin activities (58):
glyma.05g247200, glyma.09g241000, glyma.10g285000, LOC100127412, LOC100305773, LOC100306280, LOC100306379, LOC100306454, LOC100306506, LOC100306555, LOC100306580, LOC100306601, LOC100499701, LOC100499776, LOC100499858, LOC100499871, LOC100499879, LOC100500012, LOC100500083, LOC100500492, LOC100500580, LOC100500609, LOC100500683, LOC100527081, LOC100527258,
LOC100527298, LOC100527508, LOC100527572, LOC100527691, LOC100776312, LOC100778160, LOC100783648, LOC100784029, LOC100784901, LOC100787640, LOC100789778, LOC100790322, LOC100791971, LOC100799935, LOC100800129, LOC100801871, LOC100803391, LOC100803572, LOC100808125, LOC100809224, LOC100810192, LOC100811965, LOC100813401, LOC100813627, LOC100814030,
LOC100815038, LOC100816892, LOC100817095, LOC100817252, LOC100817994, LOC100820138, LOC121172935, LOC547759

Redox homeostasis > thiol-based redox regulation > methionine sulfoxide reductase activities (12):
LOC100792997, LOC100802671, LOC100796273, LOC100784622, LOC100799071, LOC100782739, LOC100499893, LOC100804748, LOC100792638, LOC100798757, LOC100305558, LOC100527085
